Enzyme classification > EC_5 isomerases > EC_5.3 intramolecular oxidoreductase
Arabidopsis thaliana, MapMan bin assignment (PLAZA 5.0)

Identifier: 50.5.3
Parent bin: Enzyme classification > EC_5 isomerases

Genes assigned to this bin (1):
- AT5G57655 (xylose isomerase family protein)
